Pyrimidine degradation in Kaistia 32K

Genome GCF_016629525.1 (Alphaproteobacteria); 6 of 7 orthologous groups present.

- SsuD, Pyrimidine monooxygenase RutA (COG2141; EC 1.14.99.46): K32_RS03790 (WP_201402743.1, 386 aa), K32_RS03915 (WP_201402768.1, 449 aa), K32_RS03960 (WP_201402777.1, 471 aa), K32_RS04205 (WP_201402825.1, 335 aa), K32_RS04225 (WP_201402829.1, 394 aa), K32_RS04920 (WP_201402961.1, 469 aa), K32_RS08055 (WP_201403517.1, 327 aa), K32_RS14555 (WP_201400216.1, 334 aa), K32_RS14855 (WP_201400270.1, 346 aa), K32_RS16145 (WP_201400505.1, 355 aa), K32_RS16885 (WP_201400642.1, 456 aa), K32_RS17535 (WP_201400750.1, 358 aa), K32_RS18375 (WP_201400905.1, 330 aa), K32_RS18940 (WP_201400996.1, 466 aa), K32_RS20430 (WP_201401273.1, 477 aa), K32_RS20655 (WP_201401317.1, 447 aa), K32_RS23530 (WP_244669721.1, 320 aa)
- PncA, Ureidoacrylate amidohydrolase (COG1335; EC 3.5.1.110): K32_RS03065 (WP_201402611.1, 207 aa), K32_RS03085 (WP_201402615.1, 223 aa), K32_RS03315 (WP_201402657.1, 210 aa), K32_RS08300 (WP_201403562.1, 189 aa), K32_RS17605 (WP_201400764.1, 187 aa), K32_RS20510 (WP_201401289.1, 187 aa), K32_RS22280 (WP_244669684.1, 213 aa)
- RidA, Enamine deaminase RidA (COG0251; EC 3.5.99.10): K32_RS01925 (WP_201402403.1, 115 aa), K32_RS02915 (WP_201402582.1, 163 aa), K32_RS03355 (WP_201402665.1, 126 aa), K32_RS13090 (WP_244669487.1, 139 aa), K32_RS13125 (WP_201399972.1, 135 aa), K32_RS13270 (WP_201399999.1, 154 aa), K32_RS13815 (WP_201400086.1, 129 aa), K32_RS16810 (WP_201400627.1, 124 aa), K32_RS18120 (WP_201400857.1, 129 aa), K32_RS21220 (WP_201401417.1, 126 aa), K32_RS22815 (WP_201401687.1, 116 aa)
- NfnB, Malonic semialdehyde reductase (COG0778; EC 1.1.1.298): K32_RS07360 (WP_201403394.1, 194 aa), K32_RS11675 (WP_201404470.1, 217 aa), K32_RS13890 (WP_201400100.1, 191 aa)
- YdfG, 3-hydroxy acid dehydrogenase (COG4221; 1.1.1.298;EC 1.1.1.381): K32_RS02740 (WP_201402551.1, 243 aa), K32_RS03110 (WP_201402620.1, 251 aa), K32_RS03895 (WP_201402764.1, 247 aa), K32_RS11305 (WP_201404095.1, 274 aa), K32_RS12845 (WP_201399920.1, 282 aa), K32_RS20835 (WP_201401349.1, 276 aa)
- RutF, NADH-flavin reductase (COG1853; EC 1.5.1.42): K32_RS03800 (WP_201402745.1, 186 aa), K32_RS12670 (WP_201399887.1, 192 aa), K32_RS14405 (WP_201400187.1, 165 aa)
Not found in this genome: UraA (COG2233)
